MapMan bin: Cell wall organisation > lignin > monolignol conjugation and polymerization > lignin peroxidase
Species: Glycine max
Database: MapMan bin assignment (MapMan store resource 533)
Identifier: 21.6.2.3
Parent bin: Cell wall organisation > lignin > monolignol conjugation and polymerization

Genes assigned to this bin (7):
LOC102660391, LOC100777733, LOC100795020, LOC100810663, LOC100811204, LOC100788562, LOC102667724
